EMBL GEMs Desulfonatronum lacustre DSM 10312: Fatty acid activation
Organism: Desulfonatronum lacustre DSM 10312
3 reactions and 3 genes.
The model file names no subsystems; reactions are grouped by the subsystem or pathway that their identifiers have in BiGG, VMH, KEGG or MetaCyc, so a group may be only a fragment of its pathway.

1. Fatty acid  CoA ligase  hexadecanoate, EC 6.2.1.3
   ATP + Coenzyme A + Hexadecanoate (n-C16:0) -> AMP + Palmitoyl-CoA (n-C16:0CoA) + Diphosphate  (cytosol)
   Genes: WP_028571832.1 or WP_028572817.1 or WP_051434818.1

2. Fatty acid  CoA ligase  hexadecenoate
   ATP + Coenzyme A + Hexadecenoate (n-C16:1) -> AMP + Hexadecenoyl-CoA (n-C16:1CoA) + Diphosphate  (cytosol)
   Genes: WP_028571832.1 or WP_028572817.1 or WP_051434818.1

3. Fatty acid  CoA ligase  octadecenoate
   ATP + Coenzyme A + Octadecenoate (n-C18:1) -> AMP + Octadecenoyl-CoA (n-C18:1CoA) + Diphosphate  (cytosol)
   Genes: WP_028571832.1 or WP_028572817.1 or WP_051434818.1